A KEGG organism pathway
Organism: Poriferisphaera corsica (Prokaryotes > Bacteria > Planctomycetota > Poriferisphaera)
Derived from the reference map by orthology, which does not show that the pathway is active here.

[Reaction sequence 1]
Step 1: L-Aspartate => Iminoaspartate. L-Aspartate + Oxygen <=> Iminoaspartate + Hydrogen peroxide (R00481, EC 1.4.3.16). Catalysed by L-aspartate oxidase: nadB (KS4_16350).
Step 2: Iminoaspartate => Quinolinate. Quinolinate + 2 H2O + Orthophosphate <=> Iminoaspartate + Glycerone phosphate (R04292, EC 2.5.1.72). Catalysed by quinolinate synthase: nadA (KS4_04220).
Step 3: Quinolinate => Nicotinate D-ribonucleotide. Nicotinate D-ribonucleotide + Diphosphate + CO2 <=> Quinolinate + 5-Phospho-alpha-D-ribose 1-diphosphate (R03348, EC 2.4.2.19). Catalysed by nicotinate-nucleotide pyrophosphorylase (carboxylating): nadC (KS4_21340).
Step 4: Nicotinate D-ribonucleotide <=> Deamino-NAD+. ATP + Nicotinate D-ribonucleotide <=> Diphosphate + Deamino-NAD+ (R03005, EC 2.7.7.18). Catalysed by nicotinate-nucleotide adenylyltransferase: nadD (KS4_18660).
Step 5: Deamino-NAD+ => NAD+. ATP + Deamino-NAD+ + L-Glutamine + H2O <=> AMP + Diphosphate + NAD+ + L-Glutamate (R00257, EC 6.3.5.1). Catalysed by NAD+ synthase (glutamine-hydrolysing): nadE (KS4_26690).

[Further reactions]
  Nicotinate D-ribonucleotide <=> Nicotinate. Nicotinate D-ribonucleotide + Diphosphate + ADP + Orthophosphate <=> Nicotinate + 5-Phospho-alpha-D-ribose 1-diphosphate + ATP + H2O + H+ (R01724, EC 6.3.4.21). Catalysed by nicotinate phosphoribosyltransferase: pncB2 (KS4_09000).
  Nicotinate D-ribonucleotide => Nicotinate D-ribonucleoside. Nicotinate D-ribonucleotide + H2O <=> Nicotinate D-ribonucleoside + Orthophosphate (R03346, EC 3.1.3.5). Catalysed by 5'-nucleotidase: yutF_1 (KS4_01450); 5'/3'-nucleotidase: surE (KS4_17240).
  Nicotinamide => Nicotinate. Nicotinamide + H2O <=> Nicotinate + Ammonia (R01268, EC 3.5.1.19). Catalysed by nicotinamidase/pyrazinamidase: KS4_08990.
  Nicotinamide D-ribonucleotide <=> NAD+. ATP + Nicotinamide D-ribonucleotide <=> Diphosphate + NAD+ (R00137, EC 2.7.7.18). Catalysed by nicotinate-nucleotide adenylyltransferase: nadD.
  NAD+ => NADP+. ATP + NAD+ <=> ADP + NADP+ (R00104, EC 2.7.1.23). Catalysed by NAD+ kinase: ppnK (KS4_23100).
  NAD+ => Nicotinamide. NAD+ + Histone N6-acetyl-L-lysine + H2O <=> Nicotinamide + Histone-L-lysine + O-Acetyl-ADP-ribose + H+ (R10633, EC 2.3.1.286). Catalysed by NAD-dependent protein deacetylase/lipoamidase: cobB (KS4_02850).
  NAD+ => Nicotinamide. NAD+ + Protein N6-acetyl-L-lysine + H2O <=> Nicotinamide + Protein lysine + O-Acetyl-ADP-ribose + H+ (R10634, EC 2.3.1.286). Catalysed by NAD-dependent protein deacetylase/lipoamidase: cobB.
  NAD+ <=> NADP+. NADPH + NAD+ + H+ <=> NADP+ + NADH + H+ (R13176, EC 7.1.1.1). Catalysed by proton-translocating NAD(P)+ transhydrogenase subunit alpha: pntA (KS4_15090), pntAA (KS4_15100); proton-translocating NAD(P)+ transhydrogenase subunit beta: pntB (KS4_15080).
  Nicotinamide D-ribonucleotide => Nicotinamide-beta-riboside. Nicotinamide D-ribonucleotide + H2O <=> Nicotinamide-beta-riboside + Orthophosphate (R02323, EC 3.1.3.5). Catalysed by 5'-nucleotidase: yutF_1; 5'/3'-nucleotidase: surE.

The pathway described above: Nicotinate and nicotinamide metabolism - Poriferisphaera corsica
KEGG pathway pcor00760
Class: Metabolism > Metabolism of cofactors and vitamins

[Modules complete in this genome]
  NAD biosynthesis, aspartate => quinolinate => NAD (M00115)
